Organism: Roseospira goensis. Proteins placed by automatic annotation (unreviewed entries).

Sub-pathway: AMP from ADP
Step 1 of 1: adenylate kinase (EC 2.7.4.3). Genes: adk (GGD88_001561, A0A7W6WK02)
  AMP + ATP = 2 ADP [RHEA:12973]

Sub-pathway: AMP from adenine
Step 1 of 1: adenine phosphoribosyltransferase (EC 2.4.2.7). Genes: apt (GGD88_003527, A0A7W6S3N6)
  AMP + diphosphate = 5-phospho-alpha-D-ribose 1-diphosphate + adenine [RHEA:16609]

Pathway: AMP biosynthesis via salvage pathway (purine metabolism) in Roseospira goensis.
